A KEGG organism pathway
Organism: Salvia splendens (scarlet sage) (Eukaryotes > Plants > Eudicots > Mint family)
Genes are placed on KEGG's reference pathway by orthology. The organism may not use every step.

Reactions
- L-Aspartate => 4-Phospho-L-aspartate. ATP + L-Aspartate <=> ADP + 4-Phospho-L-aspartate (R00480, EC 2.7.2.4). Catalysed by aspartate kinase: 121749021, 121750888, 121780850, 121794556, 121798427; bifunctional aspartokinase / homoserine dehydrogenase 1: 121779889, 121781858, 121782254, 121806498.
- Sulfate => Adenylyl sulfate. ATP + Sulfate <=> Diphosphate + Adenylyl sulfate (R00529, EC 2.7.7.4). Catalysed by 3'-phosphoadenosine 5'-phosphosulfate synthase: 121773531, 121776097, 121788414, 121794524, 121804356, 121806540.
- Pyruvate + L-Aspartate 4-semialdehyde => (2S,4S)-4-Hydroxy-2,3,4,5-tetrahydrodipicolinate. L-Aspartate 4-semialdehyde + Pyruvate <=> (2S,4S)-4-Hydroxy-2,3,4,5-tetrahydrodipicolinate + H2O (R10147, EC 4.3.3.7). Catalysed by 4-hydroxy-tetrahydrodipicolinate synthase: 121741944, 121743311, 121746401, 121788106, 121789012.
- (2S,4S)-4-Hydroxy-2,3,4,5-tetrahydrodipicolinate => 2,3,4,5-Tetrahydrodipicolinate. 2,3,4,5-Tetrahydrodipicolinate + NAD+ + H2O <=> (2S,4S)-4-Hydroxy-2,3,4,5-tetrahydrodipicolinate + NADH + H+ (R04198, EC 1.17.1.8). Catalysed by 4-hydroxy-tetrahydrodipicolinate reductase: 121742519, 121745349, 121773520, 121775827, 121790186.
- (2S,4S)-4-Hydroxy-2,3,4,5-tetrahydrodipicolinate => 2,3,4,5-Tetrahydrodipicolinate. 2,3,4,5-Tetrahydrodipicolinate + NADP+ + H2O <=> (2S,4S)-4-Hydroxy-2,3,4,5-tetrahydrodipicolinate + NADPH + H+ (R04199, EC 1.17.1.8). Catalysed by 4-hydroxy-tetrahydrodipicolinate reductase: 121742519, 121745349, 121773520, 121775827, 121790186.

Other genes on the map
- 121755533: aspartate-semialdehyde dehydrogenase-like [K00133; EC 1.2.1.11]
- 121759757: aspartate-semialdehyde dehydrogenase-like [K00133; EC 1.2.1.11]
- 121769342: aspartate-semialdehyde dehydrogenase-like [K00133; EC 1.2.1.11]
- 121772422: aspartate-semialdehyde dehydrogenase-like [K00133; EC 1.2.1.11]

The pathway described above: Monobactam biosynthesis - Salvia splendens (scarlet sage)
KEGG pathway sspl00261
Class: Metabolism > Biosynthesis of other secondary metabolites

Monobactams are beta-lactam antibiotics containing a monocyclic beta-lactam nucleus, which is structurally different from penicillin and cephalosporin core structures with another fused ring. This diagram shows biosynthesis of nocardicin A, a naturally occurring monobactam, via the pentapeptide formed by condensation of L-4-hydroxyphenylglycine (L-pHPG), L-arginine and L-serine. Other naturally occurring monobactams are also shown but the biosynthetic pathway is not yet fully characterized. Sulfazecin and other 3-aminomonobactamic acid derivatives are derived from serine or threonine, and tabtoxinine-beta-lactam is a phytotoxin. Aztreonam, a synthetic monobactam originally isolated as SQ 26,180 from Chromobacterium violaceum, is the first clinically used monobactam.
